# Lipopolysaccharide biosynthesis - Shewanella piezotolerans
KEGG pathway swp00540
Organism: Shewanella piezotolerans (Prokaryotes > Bacteria > other Gammaproteobacteria > Shewanella)
Derived from the reference map by orthology, which does not show that the pathway is active here.
Class: Metabolism > Glycan biosynthesis and metabolism

[KDO2-lipid A biosynthesis, Raetz pathway, LpxL-LpxM type (module M00060, complete in this genome)]
(1) UDP-N-acetyl-alpha-D-glucosamine => UDP-3-O-(3-hydroxytetradecanoyl)-N-acetylglucosamine. (3R)-3-Hydroxytetradecanoyl-[acyl-carrier protein] + UDP-N-acetyl-alpha-D-glucosamine <=> Acyl-carrier protein + UDP-3-O-(3-hydroxytetradecanoyl)-N-acetylglucosamine (R04567, EC 2.3.1.129). Catalysed by UDP-N-acetylglucosamine acyltransferase: swp_3509.
(2) UDP-3-O-(3-hydroxytetradecanoyl)-N-acetylglucosamine => UDP-3-O-(3-hydroxytetradecanoyl)-D-glucosamine. UDP-3-O-(3-hydroxytetradecanoyl)-N-acetylglucosamine + H2O <=> UDP-3-O-(3-hydroxytetradecanoyl)-D-glucosamine + Acetate (R04587, EC 3.5.1.108). Catalysed by UDP-3-O-[3-hydroxymyristoyl] N-acetylglucosamine deacetylase: swp_2236.
(3) UDP-3-O-(3-hydroxytetradecanoyl)-D-glucosamine => UDP-2,3-bis(3-hydroxytetradecanoyl)glucosamine. UDP-3-O-(3-hydroxytetradecanoyl)-D-glucosamine + (3R)-3-Hydroxytetradecanoyl-[acyl-carrier protein] <=> UDP-2,3-bis(3-hydroxytetradecanoyl)glucosamine + Acyl-carrier protein (R04550, EC 2.3.1.191). Catalysed by UDP-3-O-[3-hydroxymyristoyl] glucosamine N-acyltransferase: swp_3511.
(4) UDP-2,3-bis(3-hydroxytetradecanoyl)glucosamine => Lipid X. UDP-2,3-bis(3-hydroxytetradecanoyl)glucosamine + H2O <=> UMP + Lipid X (R04549, EC 3.6.1.54). Catalysed by UDP-2,3-diacylglucosamine hydrolase: swp_3266.
(5) UDP-2,3-bis(3-hydroxytetradecanoyl)glucosamine + Lipid X => Lipid A disaccharide. UDP-2,3-bis(3-hydroxytetradecanoyl)glucosamine + Lipid X <=> UDP + Lipid A disaccharide (R04606, EC 2.4.1.182). Catalysed by lipid-A-disaccharide synthase: swp_3508.
(6) Lipid A disaccharide => 2,3,2'3'-Tetrakis(3-hydroxytetradecanoyl)-D-glucosaminyl-1,6-beta-D-glucosamine 1,4'-bisphosphate. ATP + Lipid A disaccharide <=> ADP + 2,3,2'3'-Tetrakis(3-hydroxytetradecanoyl)-D-glucosaminyl-1,6-beta-D-glucosamine 1,4'-bisphosphate (R04657, EC 2.7.1.130). Catalysed by tetraacyldisaccharide 4'-kinase: swp_2278.
(7) 2,3,2'3'-Tetrakis(3-hydroxytetradecanoyl)-D-glucosaminyl-1,6-beta-D-glucosamine 1,4'-bisphosphate => 3-Deoxy-D-manno-octulosonyl-lipid IV(A). 2,3,2'3'-Tetrakis(3-hydroxytetradecanoyl)-D-glucosaminyl-1,6-beta-D-glucosamine 1,4'-bisphosphate + CMP-3-deoxy-D-manno-octulosonate <=> 3-Deoxy-D-manno-octulosonyl-lipid IV(A) + CMP (R04658, EC 2.4.99.12). Catalysed by 3-deoxy-D-manno-octulosonic-acid transferase: swp_5063.
(8) 3-Deoxy-D-manno-octulosonyl-lipid IV(A) => KDO2-lipid IVA. 3-Deoxy-D-manno-octulosonyl-lipid IV(A) + CMP-3-deoxy-D-manno-octulosonate <=> KDO2-lipid IVA + CMP (R05074, EC 2.4.99.13). Catalysed by 3-deoxy-D-manno-octulosonic-acid transferase: swp_5063.
(9) KDO2-lipid IVA => Lauroyl-KDO2-lipid IV(A). Dodecanoyl-[acyl-carrier protein] + KDO2-lipid IVA <=> Lauroyl-KDO2-lipid IV(A) + Acyl-carrier protein (R05146, EC 2.3.1.241). Catalysed by Kdo2-lipid IVA lauroyltransferase/acyltransferase: swp_0834.
(10) Lauroyl-KDO2-lipid IV(A) => KDO2-lipid A. Tetradecanoyl-[acp] + Lauroyl-KDO2-lipid IV(A) <=> KDO2-lipid A + Acyl-carrier protein (R05075, EC 2.3.1.243). Catalysed by lauroyl-Kdo2-lipid IVA myristoyltransferase: swp_3012.

[Further reactions]
1-Dephospho-KDO2-lipid A => 1-PEtN-KDO2-lipid A. Phosphatidylethanolamine + 1-Dephospho-KDO2-lipid A <=> Diacylglycerol + 1-PEtN-KDO2-lipid A (R12202, EC 2.7.8.43). Catalysed by lipid A ethanolaminephosphotransferase: swp_0349, swp_2398.
4'-Dephosphorylated 1-PEtN-KDO-lipid A => H. pylori KDO-lipid A. 4'-Dephosphorylated 1-PEtN-KDO-lipid A + H2O <=> H. pylori KDO-lipid A + (R)-3-(Tetradecanoyloxy)hexadecanoic acid (R12204, EC 3.1.1.-). Catalysed by lipid A 3-O-deacylase: swp_1413, swp_3560.
3-Deoxy-D-manno-octulosonyl-lipid IV(A) => 4-O-Phospho-alpha-Kdo-(2->6)-lipid IVA. 3-Deoxy-D-manno-octulosonyl-lipid IV(A) + ATP <=> 4-O-Phospho-alpha-Kdo-(2->6)-lipid IVA + ADP (R09767, EC 2.7.1.166). Catalysed by 3-deoxy-D-manno-octulosonic acid kinase: swp_5062.
(9Z)-Hexadec-9-enoyl-KDO2-lipid IV(A) => Palmitoleoyl-myristoyl-KDO2-lipid A. Tetradecanoyl-[acp] + (9Z)-Hexadec-9-enoyl-KDO2-lipid IV(A) <=> Palmitoleoyl-myristoyl-KDO2-lipid A + Acyl-carrier protein (R12197, EC 2.3.1.243). Catalysed by lauroyl-Kdo2-lipid IVA myristoyltransferase: swp_3012.
KDO2-lipid A => KDO2-lipid A 1-(2-aminoethyl diphosphate). Phosphatidylethanolamine + KDO2-lipid A <=> Diacylglycerol + KDO2-lipid A 1-(2-aminoethyl diphosphate) (R11555, EC 2.7.8.43). Catalysed by lipid A ethanolaminephosphotransferase: swp_0349, swp_2398.
KDO2-lipid A 1-(2-aminoethyl diphosphate) => KDO2-lipid A 1,4'-bis(2-aminoethyl diphosphate). Phosphatidylethanolamine + KDO2-lipid A 1-(2-aminoethyl diphosphate) <=> Diacylglycerol + KDO2-lipid A 1,4'-bis(2-aminoethyl diphosphate) (R11557, EC 2.7.8.43). Catalysed by lipid A ethanolaminephosphotransferase: swp_0349, swp_2398.
KDO2-lipid A => 3'-O-Deacylated KDO2-lipid A. KDO2-lipid A + H2O <=> 3'-O-Deacylated KDO2-lipid A + (R)-3-(Tetradecanoyloxy)tetradecanoic acid (R12196, EC 3.1.1.-). Catalysed by lipid A 3-O-deacylase: swp_1413, swp_3560.
Octadecanoyl-[acyl-carrier protein] + H. pylori KDO2-lipid IVA <=> Stearoyl-KDO2-lipid IVA + Acyl-carrier protein (R12193, EC 2.3.1.-). Catalysed by Kdo2-lipid IVA lauroyltransferase/acyltransferase: swp_0834.
3-Deoxy-D-manno-octulosonyl-lipid IV(A) + CMP-3-deoxy-D-manno-octulosonate <=> Di[3-deoxy-D-manno-octulosonyl]-lipid IV(A) + CMP (R06285, EC 2.4.99.13). Catalysed by 3-deoxy-D-manno-octulosonic-acid transferase: swp_5063.

[Modules complete in this genome]
KDO2-lipid A biosynthesis, Raetz pathway, LpxL-LpxM type (M00060)
